Purine metabolism in Granulicatella balaenopterae DSM 15827
Subsystem of EMBL GEMs Granulicatella balaenopterae DSM 15827, a genome-scale metabolic model of Granulicatella balaenopterae DSM 15827. It holds 3 reactions and 1 gene.
The model file names no subsystems; reactions are grouped by the subsystem or pathway that their identifiers have in BiGG, VMH, KEGG or MetaCyc, so a group may be only a fragment of its pathway.

- 5-Amino-1-(5-Phospho-D-ribosyl)imidazole-4-carboxamide + ATP + Formate → ADP + 5-Formamido-1-(5-phospho-D-ribosyl)imidazole-4-carboxamide + Phosphate in the cytosol. AICART2 (EC 6.3.4.23), no gene assigned.
- ATP + Deoxyadenosine → ADP + DAMP + H+ in the cytosol. Deoxyadenosine kinase (EC 2.7.1.76), encoded by WP_089747783.1.
- ATP + IDP → ADP + ITP in the cytosol. Nucleoside diphosphate kinase  ATPIDP (EC 2.7.4.6), no gene assigned.